EMBL GEMs Mitsuaria chitosanitabida NBRC 102408: Valine, leucine and isoleucine degradation
Organism: Mitsuaria chitosanitabida NBRC 102408
5 reactions and 3 genes.
The model file names no subsystems; reactions are grouped by the subsystem or pathway that their identifiers have in BiGG, VMH, KEGG or MetaCyc, so a group may be only a fragment of its pathway.

1. 3-hydroxyacyl-CoA dehydratase (3-hydroxyisobutyryl-CoA) (mitochondria) (ECOAH12), EC 4.2.1.17
   H2O + 2-Methylprop-2-enoyl-CoA => (S)-3-Hydroxyisobutyryl-CoA  (cytosol)

2. 2 Methylprop 2 enoyl CoA  2 Methylbut 2 enoyl CoA (ECOAH9ir), EC 4.2.1.17
   H2O + Trans-2-Methylbut-2-enoyl-CoA <=> (S)-3-Hydroxy-2-methylbutyryl-CoA  (cytosol)

3. 3 hydroxyacyl CoA dehydrogenase  2 Methylacetoacetyl CoA (HACD9), EC 1.1.1.35
   NAD+ + (S)-3-Hydroxy-2-methylbutyryl-CoA <=> H+ + NADH + 2-Methyl-3-acetoacetyl-CoA  (cytosol)
   Genes: WP_067061486.1

4. 2-Methylacetyl-CoA thiolase (MACCOAT), EC 2.3.1.9
   CoA + 2-Methyl-3-acetoacetyl-CoA => Acetyl-CoA + Propanoyl-CoA  (cytosol)
   Genes: WP_067061489.1 or WP_067062145.1

5. 2-oxoisovalerate dehydrogenase (acylating; 3-methyl-2-oxopentanoate) (OIVD3), EC 1.2.1.25
   (S)-3-Methyl-2-oxopentanoate + CoA + NAD+ => CO2 + NADH + 2-Methylbutanoyl-CoA  (cytosol)

Genes: WP_067061486.1, WP_067061489.1, WP_067062145.1